L-isoleucine biosynthesis in Sphaerochaeta pleomorpha str. Grapes

Class: Amino-acid biosynthesis. Proteins placed by automatic annotation (unreviewed entries).

Sub-pathway: 2-oxobutanoate from pyruvate
Step 1 of 3: (R)-citramalate synthase (EC 2.3.3.21). Genes: SpiGrapes_1038 (G8QRS9)
  pyruvate + acetyl-CoA + H2O = (3R)-citramalate + CoA + H(+) [RHEA:19045]

Sub-pathway: L-isoleucine from 2-oxobutanoate
Step 1 of 4: acetolactate synthase (EC 2.2.1.6). Genes: SpiGrapes_1033 (G8QRS4), SpiGrapes_1041 (G8QRT2)
  2 pyruvate + H(+) = (2S)-2-acetolactate + CO2 [RHEA:25249]
Step 2 of 4: ketol-acid reductoisomerase (NADP(+)) (EC 1.1.1.86); ketol-acid reductoisomerase [NAD(P)(+)] (EC 1.1.1.383). Genes: ilvC (SpiGrapes_1040, G8QRT1)
  (2R)-2,3-dihydroxy-3-methylbutanoate + NADP(+) = (2S)-2-acetolactate + NADPH + H(+) [RHEA:22068]
  (2R,3R)-2,3-dihydroxy-3-methylpentanoate + NADP(+) = (S)-2-ethyl-2-hydroxy-3-oxobutanoate + NADPH + H(+) [RHEA:13493]
Step 3 of 4: dihydroxy-acid dehydratase (EC 4.2.1.9). Genes: ilvD (SpiGrapes_1034, G8QRS5)
  (2R,3R)-2,3-dihydroxy-3-methylpentanoate = (S)-3-methyl-2-oxopentanoate + H2O [RHEA:27694]
  (2R)-2,3-dihydroxy-3-methylbutanoate = 3-methyl-2-oxobutanoate + H2O [RHEA:24809]
Step 4 of 4: branched-chain-amino-acid transaminase (EC 2.6.1.42). Genes: SpiGrapes_0925 (G8QR98)
  L-valine + 2-oxoglutarate = 3-methyl-2-oxobutanoate + L-glutamate [RHEA:24813]
  L-isoleucine + 2-oxoglutarate = (S)-3-methyl-2-oxopentanoate + L-glutamate [RHEA:24801]
  L-leucine + 2-oxoglutarate = 4-methyl-2-oxopentanoate + L-glutamate [RHEA:18321]
